Glutamate metabolism in Clostridium leptum DSM 753
Subsystem of AGORA2 Clostridium leptum DSM 753, a genome-scale metabolic model of Clostridium leptum DSM 753, version 2.01. It holds 6 reactions and 9 genes.

1. glutamate racemase, EC 5.1.1.3
   D-Glutamate <-> L-glutamate  (cytosol)
   Genes: 428125.8.2266.peg

2. Glutamine Synthetase, EC 6.3.1.2
   ATP + L-glutamate + Ammonium -> ADP + L-glutamine + H+ + phosphate  (cytosol)
   Genes: 428125.8.2523_18.peg or 428125.8.722_18.peg or 428125.8.729_19.peg

3. L-Glutamate:NADP+ oxidoreductase (transaminating), EC 1.4.1.13
   2 L-glutamate + NADP+ <-> 2-Oxoglutarate + L-glutamine + H+ + NADPH  (cytosol)
   Genes: 428125.8.peg.1835 and 428125.8.peg.726

4. glutamate dehydrogenase (NADP), EC 1.4.1.4
   L-glutamate + H2O + NADP+ <-> 2-Oxoglutarate + H+ + NADPH + Ammonium  (cytosol)
   Genes: 428125.8.730_8.peg

5. glutamate synthase (NADH2), EC 1.4.1.13
   2-Oxoglutarate + L-glutamine + H+ + NADH -> 2 L-glutamate + NAD+  (cytosol)
   Genes: 428125.8.1835_2.peg or 428125.8.726_1.peg

6. glutamate synthase (NADPH), EC 1.4.1.13
   2-Oxoglutarate + L-glutamine + H+ + NADPH -> 2 L-glutamate + NADP+  (cytosol)
   Genes: 428125.8.peg.1835 and 428125.8.peg.726